Glycerophospholipid metabolism in Chroogloeocystis siderophila 5.2 s.c.1

Class: Membrane lipid metabolism. Proteins placed by automatic annotation (unreviewed entries).

Member: glycerol-3-phosphate dehydrogenase [NAD(P)(+)] (EC 1.1.1.94); glycerol-3-phosphate dehydrogenase (NAD(+)) (EC 1.1.1.8). Genes: gpsA (NIES1031_02125, A0A1U7HZ78)
  sn-glycerol 3-phosphate + NAD(+) = dihydroxyacetone phosphate + NADH + H(+) [RHEA:11092]
  sn-glycerol 3-phosphate + NADP(+) = dihydroxyacetone phosphate + NADPH + H(+) [RHEA:11096]
